One subsystem of SRR22360834_bin.10 (ParkinsonLab/Chicken_microbiome), a genome-scale metabolic model of Candidatus Heritagella intestinalis: 4 reactions and 1 gene.

1. 3alpha-Hydroxy-5beta-cholanate:NAD+ oxidoreductase, EC 1.1.1.52
   NAD + Lithocholate <-> H+ + NADH + 3-Oxo-5beta-cholanate  (cytosol)
   Genes: k141_17797_31_1389

2. 3,7,12-trioxo-5beta-cholanate dehydrogenase, EC 1.1.1.52
   NAD + Cholate <-> H+ + NADH + (5beta,7alpha,12alpha)-7,12-dihydroxy-3-oxocholan-24-oate  (cytosol)
   Genes: k141_17797_31_1389

3. 3alpha-hydroxycholanate dehydrogenase (NAD+) utilizing DCA, EC 1.1.1.52
   NAD + Deoxycholate <-> H+ + NADH + (5beta,12alpha)-12-hydroxy-3-oxocholan-24-oate  (cytosol)
   Genes: k141_17797_31_1389

4. 3-alpha hydroxysteroid dehydrogenase, NAD+ dependent, EC 1.1.1.52
   NAD [cytosol] + Cholate [extracellular space] <-> H+ [cytosol] + NADH [cytosol] + (5beta,7alpha,12alpha)-7,12-dihydroxy-3-oxocholan-24-oate [extracellular space]
   Genes: k141_17797_31_1389

Subsystem: bile acid 7alpha-dehydroxylation